# Carbohydrate metabolism > gluconeogenesis > pyruvate orthophosphate dikinase activity > pyruvate orthophosphate dikinase

Organism: Oropetium thomaeum
Source: MapMan bin assignment (PLAZA 5.0)

Genes assigned to this bin (2):
- Ot_Chr5_gn36011
- Ot_Chr5_g05124

Identifier: 3.10.2.1
Parent bin: Carbohydrate metabolism > gluconeogenesis > pyruvate orthophosphate dikinase activity
